FMN biosynthesis in Capsella rubella

Class: Cofactor biosynthesis. Proteins placed by automatic annotation (unreviewed entries).

Other members. Genes: CARUB_v10005046mg (R0F2L4)
